Organism: Glaciimonas soli. Proteins placed by automatic annotation (unreviewed entries).

Member: anhydro-N-acetylmuramic acid kinase (EC 2.7.1.170). Genes: anmK (GEV47_16505, A0A843YR96)
  1,6-anhydro-N-acetyl-beta-muramate + ATP + H2O = N-acetyl-D-muramate 6-phosphate + ADP + H(+) [RHEA:24952]
Member: UDP-N-acetylmuramate L-alanyl-gamma-D-glutamyl-meso-2,6-diaminoheptanedioate ligase (EC 6.3.2.45). Genes: mpl (GEV47_11770, A0A843YUN3)
  UDP-N-acetyl-alpha-D-muramate + L-alanyl-gamma-D-glutamyl-meso-2,6-diaminopimelate + ATP = UDP-N-acetyl-alpha-D-muramoyl-L-alanyl-gamma-D-glutamyl-meso-2,6-diaminopimelate + ADP + phosphate + H(+) [RHEA:29563]

Pathway: peptidoglycan recycling (cell wall biogenesis) in Glaciimonas soli.
